RNA biosynthesis > transcriptional regulation > C2C2 transcription factor superfamily > GATA trancription factor families > transcription factor (A/B-GATA)
Aegilops tauschii, MapMan bin assignment (PLAZA 5.0)

Identifier: 15.5.1.3.1
Parent bin: RNA biosynthesis > transcriptional regulation > C2C2 transcription factor superfamily > GATA trancription factor families

Genes assigned to this bin (18):
- AET1Gv20253300
- AET1Gv20371400
- AET1Gv20553300
- AET1Gv20817600
- AET2Gv20865800
- AET2Gv21146800
- AET3Gv20586700
- AET3Gv20657900
- AET4Gv20205200
- AET4Gv20740900
- AET4Gv20847300
- AET5Gv20073700
- AET5Gv20333400
- AET5Gv21135800
- AET6Gv20463900
- AET6Gv20624400
- AET6Gv20921600
- AET7Gv20893200
